Organism: Triticum urartu
Source: WheataCyc enzyme list, placed on PMN pathways by enzyme name (computationally predicted pathway/genome database)

Reaction steps:
1. (2E,6E)-farnesyl diphosphate => valencene + diphosphate (EC 4.2.3.73)
   enzyme: valencene synthase, encoded by TuG1812G0700002873.01
2. (2E,6E)-farnesyl diphosphate => 7-epi-α-selinene + diphosphate (EC 4.2.3.86)
   no enzyme is linked to this step in the database

Genes (1): TuG1812G0700002873.01

The pathway described above is: valencene and 7-epi-α-selinene biosynthesis

Identifier: PWY-6291
Synonyms: valencene and 7-epi-α-selinene biosynthesis
Pathway class: Aroma Compound Biosynthesis; Sesquiterpenoid Biosynthesis
Linked pathways: (2E,6E)-farnesyl diphosphate -> trans, trans-farnesyl diphosphate biosynthesis
Expected taxonomic range: cellular organisms
Expected taxonomic range: cellular organisms
References: PMID 15464152, 19359488

Summary (from the reference record of this pathway):
Citrus-based cosmetic products occupy an important place in fragrance related industrial products. One of the main flavor contributing agents is a sesquiterpene called Valencene and it is easily isolated from valencia organes. It is present in a number of plant species.The biosynthesis of this sesquiterpene is facilitated by occurance of the valencene synthase [PMID 15464152]. Valencene has been isolated from fungi also. In grapes anthers have been found to be the floral structures that produce high amounts of sesquiterpens, indicative of their role for pollination via the volatiles of floral scent [PMID 19359488]. This happens during teh prebloom period differeing significantly from flower scent volatiles that are produced during bloom and mainly attributed to other floral parts such as petals, the localization of the TPS and its products in the pollen is a new way of studying the biology of scent formation and its use in the natural biology of pollinator attractant.
